Organism: Xanthomonas oryzae pv. oryzae PXO99A, genome GCF_000019585.2 (Gammaproteobacteria); 9 of 10 orthologous groups of one pathway present.

- ThrA, Homoserine dehydrogenase (COG0460; EC 1.1.1.3): PXO_RS11045 (WP_011408482.1, 835 aa)
- MetA, Homoserine O-succinyltransferase (COG1897; EC 2.3.1.46): PXO_RS26765 (WP_011258198.1, 311 aa)
- MetC, Cystathionine gamma-synthase (COG0626; EC 2.5.1.48): PXO_RS04495 (WP_011409420.1, 874 aa), PXO_RS14640 (WP_012445278.1, 405 aa), PXO_RS21155 (WP_011257665.1, 397 aa)
- MET2, Homoserine O-acetyltransferase (COG2021; EC 2.3.1.31): PXO_RS12370 (WP_011258800.1, 399 aa), PXO_RS14645 (WP_027703328.1, 343 aa)
- MET17, O-acetylhomoserine sulfhydrylase (COG2873; EC 2.5.1.49): PXO_RS18000 (WP_011258200.1, 440 aa)
- MetE, Methionine synthase II (cobalamin-independent) (COG0620; EC 2.1.1.14): PXO_RS02080 (WP_012443837.1, 342 aa)
- MetH1, Methionine synthase I (cobalamin-dependent), methyltransferase domain (COG0646; EC 2.1.1.13): PXO_RS13400 (WP_011258785.1, 379 aa)
- MetH2, Methionine synthase I, cobalamin-binding domain (COG1410; EC 2.1.1.13): PXO_RS13405 (WP_012445124.1, 917 aa)
- MetK, S-adenosylmethionine synthetase (COG0192; EC 2.5.1.6): PXO_RS05015 (WP_005910819.1, 403 aa)
Not found in this genome: MetK2 (COG1812)

Pathway or system: Methionine biosynthesis.
